RNA processing > organelle machinery > pre-mRNA splicing > plastidial RNA splicing > group-II intron splicing > cPTH splicing factor
Salvia bowleyana, MapMan bin assignment (PLAZA 5.0)

Identifier: 16.11.4.1.1.10
Parent bin: RNA processing > organelle machinery > pre-mRNA splicing > plastidial RNA splicing > group-II intron splicing

Genes assigned to this bin (2):
- SalBow5G3640
- SalBow7G3806
